Pathway: Carbapenem biosynthesis - Amycolatopsis keratiniphila
KEGG pathway aoi00332
Organism: Amycolatopsis keratiniphila (Prokaryotes > Bacteria > Actinomycetota > Amycolatopsis)
The steps and any description are KEGG's general ones. This genome's genes are matched to them by orthology.
Class: Metabolism > Biosynthesis of other secondary metabolites

Carbapenems are broad-spectrum beta-lactam antibiotics, which are often considered as the antibiotics of last resort. A naturally occurring carbapenem, thienamycin, was first discovered in Streptomyces cattleya. This diagram shows how a simple carbapenem, carbapenem-3-carboxylate, is synthesized from malonyl-CoA and pyrroline-5-carboxylate. For structurally complex carbapenems, such as thienamycin, olivanic acid, epi-thienamycin and carbapenems of the OA-6129 group, uncertainty remains about the mechanism and timing for the inversion of the C-5 carbapenam bridgehead, the desaturation of the C-2/C-3 bond and the attachment of the C-2 and C-6 side chains.

Reactions:
- L-Glutamate => L-Glutamyl 5-phosphate. ATP + L-Glutamate <=> ADP + L-Glutamyl 5-phosphate (R00239, EC 2.7.2.11). Catalysed by glutamate 5-kinase: proB (AORI_2004).
- L-Glutamyl 5-phosphate => L-Glutamate 5-semialdehyde. L-Glutamate 5-semialdehyde + Orthophosphate + NADP+ <=> L-Glutamyl 5-phosphate + NADPH + H+ (R03313, EC 1.2.1.41). Catalysed by glutamate-5-semialdehyde dehydrogenase: proA (AORI_6363).
